ENSOARG00020036433
Organism: Ovis aries

Receptors in cell-cell communication lists:
- ENSOARG00020036433: listed by ConnectomeDB2025; inferred from the human pair; PMID 25171406